Organism: Rahnella contaminans. Proteins placed by automatic annotation (unreviewed entries).

Member: aldose 1-epimerase (EC 5.1.3.3). Genes: galM (GW579_13505, A0A6M2B662)
  alpha-D-glucose = beta-D-glucose [RHEA:10264]

Pathway: hexose metabolism (carbohydrate metabolism) in Rahnella contaminans.
